Pathway: Glycine, serine and threonine metabolism - Aequorivita marisscotiae
KEGG pathway aequ00260
Organism: Aequorivita marisscotiae (Prokaryotes > Bacteria > Bacteroidota > Aequorivita)
The steps and any description are KEGG's general ones. This genome's genes are matched to them by orthology.
Only part of this genome's gene assignments is listed here.
Class: Metabolism > Amino acid metabolism

[Glycine cleavage system (module M00621, complete in this genome)]
1. Glycine + Lipoylprotein <=> [Protein]-S8-aminomethyldihydrolipoyllysine + CO2 (R03425, EC 1.4.4.2). Catalysed by glycine cleavage system P protein (glycine dehydrogenase): gcvP (QCQ61_02510).
2. [Protein]-S8-aminomethyldihydrolipoyllysine + Tetrahydrofolate <=> Dihydrolipoylprotein + 5,10-Methylenetetrahydrofolate + Ammonia (R04125, EC 2.1.2.10). Catalysed by glycine cleavage system T protein (aminomethyltransferase): gcvT (QCQ61_11850).
3. Dihydrolipoylprotein => Lipoylprotein. Dihydrolipoylprotein + NAD+ <=> Lipoylprotein + NADH + H+ (R03815, EC 1.8.1.4). Catalysed by dihydrolipoyl dehydrogenase: lpdA (QCQ61_12830), lpdA (QCQ61_14180).
4. From the substrate of step 2: Glycine + Tetrahydrofolate => Ammonia + 5,10-Methylenetetrahydrofolate. Glycine + Tetrahydrofolate + NAD+ <=> 5,10-Methylenetetrahydrofolate + Ammonia + CO2 + NADH + H+ (R01221, EC 1.4.1.27). Catalysed by glycine cleavage system P protein (glycine dehydrogenase): gcvP; dihydrolipoyl dehydrogenase: lpdA; glycine cleavage system T protein (aminomethyltransferase): gcvT; glycine cleavage system H protein: gcvH (QCQ61_06360).

[Serine biosynthesis, glycerate-3P => serine (module M00020, partly present)]
1. 3-Phospho-D-glycerate <=> 3-Phosphonooxypyruvate. 3-Phospho-D-glycerate + NAD+ <=> 3-Phosphonooxypyruvate + NADH + H+ (R01513, EC 1.1.1.95). Catalysed by D-3-phosphoglycerate dehydrogenase / 2-oxoglutarate reductase: QCQ61_13675.
2. 3-Phosphonooxypyruvate <=> O-Phospho-L-serine. O-Phospho-L-serine + 2-Oxoglutarate <=> 3-Phosphonooxypyruvate + L-Glutamate (R04173, EC 2.6.1.52). Catalysed by phosphoserine aminotransferase: serC (QCQ61_13670).
3. O-Phospho-L-serine => L-Serine. Reaction R00582.

[Further reactions]
- 4-Phospho-L-aspartate => L-Aspartate 4-semialdehyde. L-Aspartate 4-semialdehyde + Orthophosphate + NADP+ <=> 4-Phospho-L-aspartate + NADPH + H+ (R02291, EC 1.2.1.11). Catalysed by aspartate-semialdehyde dehydrogenase: QCQ61_04290.
- Glycine <=> L-Serine. 5,10-Methylenetetrahydrofolate + Glycine + H2O <=> Tetrahydrofolate + L-Serine (R00945, EC 2.1.2.1). Catalysed by glycine hydroxymethyltransferase: glyA (QCQ61_15270).
- L-Serine => Pyruvate. L-Serine <=> Pyruvate + Ammonia (R00220, EC 4.3.1.19). Catalysed by threonine dehydratase: ilvA (QCQ61_07340).
- L-Serine + L-Homocysteine => L-Cystathionine. L-Serine + L-Homocysteine <=> L-Cystathionine + H2O (R01290, EC 4.2.1.22). Catalysed by cystathionine beta-synthase: QCQ61_13835.
- Glycine <=> L-2-Amino-3-oxobutanoic acid. Acetyl-CoA + Glycine <=> CoA + L-2-Amino-3-oxobutanoic acid (R00371, EC 2.3.1.29). Catalysed by glycine C-acetyltransferase: kbl (QCQ61_05040).
- L-Threonine => 2-Oxobutanoate. L-Threonine <=> 2-Oxobutanoate + Ammonia (R00996, EC 4.3.1.19). Catalysed by threonine dehydratase: ilvA.
- L-Serine => L-Cysteine. L-Serine + Hydrogen sulfide <=> L-Cysteine + H2O (R00891, EC 4.2.1.22). Catalysed by cystathionine beta-synthase: QCQ61_13835.
- L-Serine => L-Tryptophan. L-Serine + Indoleglycerol phosphate <=> L-Tryptophan + D-Glyceraldehyde 3-phosphate + H2O (R02722, EC 4.2.1.20). Catalysed by tryptophan synthase alpha chain: trpA (QCQ61_02205).
- 2-Phospho-D-glycerate <=> 3-Phospho-D-glycerate (R01518, EC 5.4.2.12). Catalysed by 2,3-bisphosphoglycerate-independent phosphoglycerate mutase: gpmI (QCQ61_07785).

[Modules complete in this genome]
- Glycine cleavage system (M00621)
